Organism: Candidatus Pseudothioglobus singularis PS1. Proteins placed by automatic annotation (unreviewed entries).

Sub-pathway: L-cysteine from L-serine
Step 2 of 2: cysteine synthase (EC 2.5.1.47). Genes: W908_02445 (A0A0M3T1S1)
  O-acetyl-L-serine + hydrogen sulfide = L-cysteine + acetate [RHEA:14829]

Pathway: L-cysteine biosynthesis (amino-acid biosynthesis) in Candidatus Pseudothioglobus singularis PS1.
